Transport, Vacuolar in Sphingopyxis sp. 113P3
Subsystem of KBase model GCF_001278035.1, a genome-scale metabolic model of Sphingopyxis sp. 113P3. It holds 3 reactions and 3 genes.
The model file names no subsystems; reactions are grouped by the subsystem or pathway that their identifiers have in BiGG, VMH, KEGG or MetaCyc, so a group may be only a fragment of its pathway.

reaction | equation | compartment | EC | gene rule | PMID
rxn05319_c0: H2Ot5 | H2O [cytosol] → H2O [extracellular space] | several | - | - | -
rxn05297_c0: GLUt2 | L-Glutamate [extracellular space] + H+ [extracellular space] ⇌ L-Glutamate [cytosol] + H+ [cytosol] | several | - | LH20_RS00970 | -
rxn05305_c0: L-lysine transport out via proton antiport reversible | L-Lysine [cytosol] + H+ [extracellular space] ⇌ L-Lysine [extracellular space] + H+ [cytosol] | several | - | LH20_RS03675 and LH20_RS10285 | -